Various types of N-glycan biosynthesis - Triticum urartu (red wild einkorn wheat)
KEGG pathway tua00513
Organism: Triticum urartu (red wild einkorn wheat) (Eukaryotes > Plants > Monocots > Grass family)
The steps and any description are KEGG's general ones. This genome's genes are matched to them by orthology.
Class: Metabolism > Glycan biosynthesis and metabolism

Reactions
* (Glc)3 (GlcNAc)2 (Man)9 (PP-Dol)1 + Protein asparagine => Dolichyl diphosphate + (Glc)3 (GlcNAc)2 (Man)9 (Asn)1. Protein asparagine + G00008 <=> Dolichyl diphosphate + G00009 (R05976, EC 2.4.99.18). Catalysed by dolichyl-diphosphooligosaccharide---protein glycosyltransferase: STT3A (125527705), STT3B (125540294), 125544629; dolichyl-diphosphooligosaccharide---protein glycosyltransferase subunit 1 (ribophorin I): 125528512, 125531009, 125540524; dolichyl-diphosphooligosaccharide---protein glycosyltransferase subunit 2 (ribophorin II): HAP6 (125545676); dolichyl-diphosphooligosaccharide---protein glycosyltransferase subunit DAD1/OST2: 125520796, 125548378; dolichyl-diphosphooligosaccharide---protein glycosyltransferase subunit DDOST/WBP1: DGL1 (125519310); dolichyl-diphosphooligosaccharide---protein glycosyltransferase subunit MAGT1/TUSC3: 125519792; oligosaccharyltransferase complex subunit OSTC: 125522121; transmembrane protein 258: 125512391, 125524622; dolichyl-diphosphooligosaccharide--protein glycosyltransferase subunit KCP2: 125521870.
* (GlcNAc)2 (Man)9 (Asn)1 => (GlcNAc)2 (Man)8 (Asn)1. H2O + G00011 <=> D-Mannose + G10694 (R06722, EC 3.2.1.209). Catalysed by endoplasmic reticulum Man9GlcNAc2 1,2-alpha-mannosidase: MNS3 (125551972).
* (GlcNAc)2 (Man)8 (Asn)1 => (GlcNAc)2 (Man)5 (Asn)1. G10694 + 3 H2O <=> G00012 + 3 D-Mannose (R12479, EC 3.2.1.113). Catalysed by mannosyl-oligosaccharide alpha-1,2-mannosidase: 125539559.
* (GlcNAc)2 (Man)5 (Asn)1 => (GlcNAc)3 (Man)5 (Asn)1. UDP-N-acetyl-D-glucosamine + G00012 <=> UDP + G00013 (R05983, EC 2.4.1.101). Catalysed by alpha-1,3-mannosyl-glycoprotein beta-1,2-N-acetylglucosaminyltransferase: 125515678, 125546044.
* (GlcNAc)3 (Man)5 (Asn)1 => (GlcNAc)3 (Man)3 (Asn)1. G00013 + 2 H2O <=> G00014 + 2 alpha-D-Mannose (R05984, EC 3.2.1.114). Catalysed by alpha-mannosidase II: GMII (125522393).
* (GlcNAc)3 (Man)3 (Asn)1 => (GlcNAc)4 (Man)3 (Asn)1. UDP-N-acetyl-D-glucosamine + G00014 <=> UDP + G00015 (R05985, EC 2.4.1.143). Catalysed by alpha-1,6-mannosyl-glycoprotein beta-1,2-N-acetylglucosaminyltransferase: 125515146.
* (GlcNAc)4 (Man)3 (Asn)1 => (GlcNAc)4 (Man)3 (Xyl)1 (Asn)1. UDP-D-xylose + G00015 <=> UDP + G00179 (R06016, EC 2.4.2.38). Catalysed by glycoprotein 2-beta-D-xylosyltransferase: XYLT (125528379).
* (GlcNAc)4 (Man)3 (Xyl)1 (Asn)1 => (GlcNAc)4 (LFuc)1 (Man)3 (Xyl)1 (Asn)1. GDP-L-fucose + G00179 <=> GDP + G13056 (R09318, EC 2.4.1.214). Catalysed by glycoprotein 3-alpha-L-fucosyltransferase: 125518924.
* (GlcNAc)3 (LFuc)1 (Man)3 (Asn)1 => (GlcNAc)3 (LFuc)2 (Man)3. GDP-L-fucose + G10770 <=> GDP + G05477 (R11318, EC 2.4.1.214). Catalysed by glycoprotein 3-alpha-L-fucosyltransferase: 125518924.
* UDP-N-acetyl-D-glucosamine + N-Acetyl-D-glucosaminyldiphosphodolichol <=> UDP + N,N'-Chitobiosyldiphosphodolichol (R05970, EC 2.4.1.141). Catalysed by beta-1,4-N-acetylglucosaminyltransferase: 125537870, 125552829; beta-1,4-N-acetylglucosaminyltransferase: 125514190.
* GDP-D-mannose + N,N'-Chitobiosyldiphosphodolichol <=> GDP + G00003 (R05972, EC 2.4.1.142). Catalysed by beta-1,4-mannosyltransferase: 125510179.
* GDP-D-mannose + G00003 <=> GDP + G00004 (R05973, EC 2.4.1.132). Catalysed by alpha-1,3/alpha-1,6-mannosyltransferase: LOC125537614 (125537614).
* G00005 + GDP-D-mannose <=> G10526 + GDP (R06127, EC 2.4.1.131). Catalysed by alpha-1,2-mannosyltransferase: LEW3 (125507980).
* G10526 + GDP-D-mannose <=> G00006 + GDP (R06128, EC 2.4.1.131). Catalysed by alpha-1,2-mannosyltransferase: LEW3.
* GDP-D-mannose + G00004 <=> GDP + G00005 (R06238, EC 2.4.1.257). Catalysed by alpha-1,3/alpha-1,6-mannosyltransferase: LOC125537614.
* Dolichyl phosphate D-mannose + G00006 <=> Dolichyl phosphate + G10595 (R06258, EC 2.4.1.258). Catalysed by alpha-1,3-mannosyltransferase: ALG3 (125546644).
* Dolichyl phosphate D-mannose + G10596 <=> Dolichyl phosphate + G10597 (R06260, EC 2.4.1.260). Catalysed by alpha-1,6-mannosyltransferase: ALG12 (125531250).
* Dolichyl phosphate D-mannose + G10597 <=> Dolichyl phosphate + G00007 (R06261, EC 2.4.1.261). Catalysed by alpha-1,2-mannosyltransferase: EBS3 (125543233).

Interactions and regulation (reference wiring, genes placed by orthology)
* Key: -> activation, -| inhibition, => induced expression, =| repressed expression, --- binding, -+- dissociation, ..> indirect effect, -/- lost interaction, ... state change.
* MNS3 is linked to 125539559 [MAN1A_C] (relation type not given)
* 125539559 [MAN1A_C] is linked to 125515678 [MGAT1]/125546044 [MGAT1] (relation type not given)
* 125515678 [MGAT1]/125546044 [MGAT1] is linked to GMII (relation type not given)
* GMII is linked to 125515146 [MGAT2] (relation type not given)
* 125515146 [MGAT2] is linked to XYLT (relation type not given)
* XYLT is linked to 125518924 [glycoprotein 3-alpha-L-fucosyltransferase] (relation type not given)
* 125518924 [glycoprotein 3-alpha-L-fucosyltransferase] is linked to HEXO1 group (HEXO1, 125518547 [HEXA_B], 125530177 [HEXA_B], 125541337 [HEXA_B], 125544570 [HEXA_B], 125552487 [HEXA_B]) (relation type not given)
* FUT13 is linked to HEXO1 group (relation type not given)

Other genes on the map
* 125518547: beta-hexosaminidase 3-like [K12373; EC 3.2.1.52]
* 125530177: beta-hexosaminidase 3-like [K12373; EC 3.2.1.52]
* 125541337: beta-hexosaminidase 2-like [K12373; EC 3.2.1.52]
* HEXO1 (125544551): beta-hexosaminidase 1-like [K12373; EC 3.2.1.52]
* 125544570: beta-hexosaminidase 1-like [K12373; EC 3.2.1.52]
* 125552487: beta-hexosaminidase 2-like [K12373; EC 3.2.1.52]
* FUT13 (125508416): alpha-(1,4)-fucosyltransferase [K14412; EC 2.4.1.65]

Modules complete in this genome
* N-glycosylation by oligosaccharyltransferase (M00072)
